FAD biosynthesis in Aquisalibacillus elongatus

Class: Cofactor biosynthesis. Proteins placed by automatic annotation (unreviewed entries).

Sub-pathway: FAD from FMN
Step 1 of 1: FAD synthase (EC 2.7.7.2); riboflavin kinase (EC 2.7.1.26). Genes: EDC24_0835 (A0A3N5BGS0)
  FMN + ATP + H(+) = FAD + diphosphate [RHEA:17237]
  riboflavin + ATP = FMN + ADP + H(+) [RHEA:14357]
